UMP biosynthesis via salvage pathway in Actibacterium atlanticum

Class: Pyrimidine metabolism. Proteins placed by automatic annotation (unreviewed entries).

Sub-pathway: UMP from uracil
Step 1 of 1: uracil phosphoribosyltransferase (EC 2.4.2.9). Genes: upp (ATO10_09408, A0A058ZKF1)
  UMP + diphosphate = 5-phospho-alpha-D-ribose 1-diphosphate + uracil [RHEA:13017]
